One subsystem of EMBL GEMs Blastopirellula marina DSM 3645, a genome-scale metabolic model of Blastopirellula marina DSM 3645: 3 reactions and 2 genes.
The model file names no subsystems; reactions are grouped by the subsystem or pathway that their identifiers have in BiGG, VMH, KEGG or MetaCyc, so a group may be only a fragment of its pathway.

1. 5 carboxymethyl 2 hydroxymuconate delta isomerase, EC 5.3.3.10
   5-Carboxymethyl-2-hydroxymuconate → 5-Carboxy-2-oxohept-3-enedioate  (cytosol)
   Genes: WP_002654886.1

2. 5 carboxy 2 oxohept 3 enedioate decarboxylation
   H+ + 5-Carboxy-2-oxohept-3-enedioate → CO2 + 2-Hydroxyhepta-2-4-dienedioate  (cytosol)
   Genes: WP_002650571.1

3. 3 4 dihydroxyphenylacetate 2 3 dioxygenase, EC 1.13.11.15
   O2 + 3-4-Dihydroxyphenylacetate → H+ + 2-Hydroxy-5-carboxymethylmuconate-Semialdehyde  (cytosol)

Subsystem: 4 hydroxyphenylacetate catabolism